# Vesicle trafficking > post-Golgi trafficking > coat protein recruiting > ARF-GTPase guanyl-nucleotide exchange

Organism: Saccharum spontaneum
Source: MapMan bin assignment (PLAZA 5.0)

Vesicle trafficking > post-Golgi trafficking > coat protein recruiting > ARF-GTPase guanyl-nucleotide exchange > ARF-GEF factor (GBF) (11):
Sspon.02G0027300-1T, Sspon.02G0027300-1A, Sspon.01G0041140-2C, Sspon.02G0027300-4D, Sspon.01G0041140-3D, Sspon.01G0056340-1C, Sspon.02G0027300-2B, Sspon.01G0041140-1B, Sspon.01G0056340-1P, Sspon.01G0053670-2D, Sspon.01G0053670-1C

Vesicle trafficking > post-Golgi trafficking > coat protein recruiting > ARF-GTPase guanyl-nucleotide exchange > ARF-GEF factor (BIG) (13):
- Sspon.01G0051400-1C
- Sspon.01G0051400-2D
- Sspon.02G0005150-1A
- Sspon.02G0005150-1P
- Sspon.02G0005150-2B
- Sspon.02G0005150-2P
- Sspon.02G0005150-3D
- Sspon.04G0016060-1A
- Sspon.04G0016060-2B
- Sspon.08G0005650-1A
- Sspon.08G0005650-2B
- Sspon.08G0005650-3C
- Sspon.08G0005650-4D

Identifier: 22.3.2.2
Parent bin: Vesicle trafficking > post-Golgi trafficking > coat protein recruiting
Child terms with annotated genes: Vesicle trafficking > post-Golgi trafficking > coat protein recruiting > ARF-GTPase guanyl-nucleotide exchange > ARF-GEF factor (GBF) (11); Vesicle trafficking > post-Golgi trafficking > coat protein recruiting > ARF-GTPase guanyl-nucleotide exchange > ARF-GEF factor (BIG) (13)
